Solute transport > channels > AMT family > ammonium transporter (AMT1)
Setaria italica, MapMan bin assignment (PLAZA 5.0)

Identifier: 24.3.4.1
Parent bin: Solute transport > channels > AMT family

Genes assigned to this bin (2):
- Seita.1G237300
- Seita.7G162400
